Clusters of the STRING functional association network
Organism: Cronobacter dublinensis subsp. dublinensis LMG 23823
Each line gives the genes, then the name.

ALB67154.1, ALB67158.1, ALB67159.1, ALB67160.1, ALB67165.1, ALB67585.1, ALB67586.1 -> Mixed, incl. Phage capsid family , and Protein ADP-ribosylation
ALB67501.1, ALB67502.1, ALB67503.1, ALB67504.1, ALB67506.1 -> Mixed, incl. LexA DNA binding domain, and Conserved phage C-terminus (Phg_2220_C)
ALB65072.1, ALB65073.1, ALB65074.1, ALB65075.1, ALB65076.1, ALB65077.1 -> Mixed, incl. RHS Repeat, and Ankyrin repeats
ALB67291.1, ALB67292.1, ALB67293.1, ALB67294.1, ALB68363.1, ALB68364.1 -> Mixed, incl. Hexapeptide repeat of succinyl-transferase, and Putative methyltransferase
ALB65031.1, ALB65815.1, ALB65824.1, ALB66721.1, ALB66722.1, ALB66723.1, ALB66794.1, ALB67368.1, ALB68869.1, ALB67755.1, ALB67756.1, ALB68297.1, ALB68348.1 -> Mixed, incl. Nickel cation transport, and Autotransporter beta-domain
ALB66721.1, ALB66722.1, ALB66723.1, ALB68297.1, ALB68348.1 -> Mixed, incl. Helix_turn_helix, Lux Regulon
ALB67904.1, ALB67905.1, ALB67906.1, ALB67907.1, ALB67908.1, ALB67909.1, ALB68891.1 -> Mixed, incl. LexA DNA binding domain, and Conserved phage C-terminus (Phg_2220_C)
ALB65148.1, ALB65149.1, ALB65150.1, ALB65151.1, ALB66000.1, ALB66001.1, ALB66002.1, ALB66174.1, ALB66175.1, ALB66176.1, ALB66177.1, ALB66178.1, ALB66358.1, ALB66359.1, ALB66360.1, ALB66413.1, ALB67046.1, ALB67053.1, ALB67247.1, ALB67248.1, ALB67249.1, ALB67250.1, ALB67251.1, ALB67600.1, ALB67827.1, ALB67828.1, ALB67829.1, ALB67830.1, ALB68232.1, ALB68233.1, ALB68234.1, ALB68235.1, ALB68236.1, ALB68237.1, ALB68238.1, ALB68239.1, ALB68338.1, ALB68339.1, ALB68340.1, ALB68903.1, ALB68341.1, ALB68916.1, ALB68704.1, ALB68705.1, ALB68706.1 -> Mixed, incl. Pilus, and Pili and flagellar-assembly chaperone, PapD N-terminal domain
ALB65148.1, ALB65149.1, ALB65150.1, ALB65151.1, ALB66000.1, ALB66001.1, ALB66002.1, ALB66174.1, ALB66175.1, ALB66176.1, ALB66177.1, ALB66178.1, ALB66358.1, ALB66359.1, ALB66360.1, ALB66413.1, ALB67247.1, ALB67248.1, ALB67249.1, ALB67250.1, ALB67251.1, ALB67600.1, ALB67827.1, ALB67828.1, ALB67829.1, ALB67830.1, ALB68232.1, ALB68233.1, ALB68234.1, ALB68235.1, ALB68236.1, ALB68237.1, ALB68238.1, ALB68239.1, ALB68916.1, ALB68704.1, ALB68705.1, ALB68706.1 -> Pilus, and Pili and flagellar-assembly chaperone, PapD N-terminal domain
ALB65148.1, ALB65149.1, ALB65150.1, ALB65151.1, ALB66000.1, ALB66001.1, ALB66002.1, ALB66176.1, ALB66177.1, ALB66178.1, ALB66358.1, ALB66359.1, ALB66360.1, ALB66413.1, ALB67247.1, ALB67248.1, ALB67249.1, ALB67250.1, ALB67251.1, ALB67600.1, ALB67827.1, ALB67828.1, ALB67829.1, ALB67830.1, ALB68236.1, ALB68237.1, ALB68239.1, ALB68916.1, ALB68704.1, ALB68705.1, ALB68706.1 -> Pilus, and Pili and flagellar-assembly chaperone, PapD N-terminal domain
ALB65148.1, ALB65149.1, ALB65150.1, ALB65151.1, ALB66000.1, ALB66001.1, ALB66002.1, ALB66176.1, ALB66177.1, ALB66178.1, ALB66358.1, ALB66359.1, ALB66360.1, ALB68236.1, ALB68237.1, ALB68239.1 -> Pili assembly chaperone PapD, C-terminal domain, and Fimbrial usher porin activity
ALB66358.1, ALB66359.1, ALB66360.1, ALB68236.1, ALB68237.1, ALB68239.1 -> Fimbrium biogenesis, and Pili assembly chaperone PapD, C-terminal domain
ALB66000.1, ALB66001.1, ALB66002.1, ALB66176.1, ALB66177.1, ALB66178.1 -> Type-1 fimbrial protein, A, and Pili assembly chaperone PapD, C-terminal domain
ALB66413.1, ALB67247.1, ALB67248.1, ALB67249.1, ALB67250.1, ALB67251.1, ALB67600.1, ALB67827.1, ALB67828.1, ALB67829.1, ALB67830.1 -> Mixed, incl. Spore Coat Protein U domain, and Subtilase family
ALB66413.1, ALB67600.1, ALB67827.1, ALB67828.1, ALB67829.1, ALB67830.1 -> Mixed, incl. Subtilase family, and Protein of unknown function (DUF3053)
ALB67247.1, ALB67248.1, ALB67249.1, ALB67250.1, ALB67251.1 -> Spore Coat Protein U domain, and PapC C-terminal domain
ALB68232.1, ALB68233.1, ALB68234.1, ALB68235.1, ALB68238.1 -> Pilus
ALB67046.1, ALB67053.1, ALB68338.1, ALB68903.1, ALB68341.1 -> POTRA domain, and Haemagglutination activity domain
ALB65991.1, ALB65992.1, ALB65993.1, ALB65994.1, ALB65995.1 -> Mixed, incl. DcrB, and Type VI secretion system protein DotU
ALB66527.1, ALB66528.1, eco, ALB66530.1, ALB66531.1 -> Mixed, incl. Protease inhibitor, and Acetyltransferase (GNAT) domain
ALB65521.1, ALB65522.1, ALB65523.1, ALB65524.1, ALB65525.1, ALB65526.1, ALB68774.1, ALB65527.1, ALB68775.1, ALB65737.1, ALB65781.1, ALB65918.1, ALB65977.1, ALB68791.1, ALB66351.1, ALB66532.1, ALB66533.1, ALB66745.1, ALB67057.1, ALB67060.1, ALB67298.1, ALB67980.1, ALB68097.1, ALB68098.1, ALB68313.1, ALB68314.1, frlA, frlB, ALB68459.1, ALB68460.1, ALB68461.1 -> Mostly uncharacterized, incl. Polysaccharide transport, and ABC-2 type transporter
ALB65521.1, ALB65522.1, ALB65523.1, ALB65524.1, ALB65525.1, ALB65526.1, ALB68774.1, ALB65527.1, ALB68775.1, ALB65737.1, ALB65781.1, ALB66745.1, ALB67057.1, ALB67060.1, ALB67298.1, ALB68097.1, ALB68098.1, ALB68313.1, ALB68314.1, frlA, frlB, ALB68459.1, ALB68460.1, ALB68461.1 -> Mixed, incl. Polysaccharide transport, and ABC-2 type transporter
ALB65521.1, ALB65522.1, ALB65523.1, ALB65524.1, ALB65525.1, ALB65526.1, ALB68774.1, ALB65527.1, ALB68775.1, ALB65737.1, ALB65781.1, ALB66745.1, ALB67057.1, ALB67060.1, ALB67298.1, ALB68097.1, ALB68098.1 -> Mixed, incl. Polysaccharide transport, and ABC-2 type transporter
ALB65521.1, ALB65522.1, ALB65526.1, ALB68774.1, ALB65527.1, ALB68775.1 -> Polysaccharide transport, and ABC-2 type transporter
ALB67057.1, ALB67060.1, ALB67298.1, ALB68097.1, ALB68098.1 -> Mixed, incl. Phage antirepressor protein KilAC domain, and Negative regulation of organelle assembly
ALB65011.1, priA, ALB65429.1, dnaT, ALB65502.1, dnaE, rnhA, dnaQ, dnaX, holA, ALB66425.1, ALB67198.1, dnaG, priB, ALB68334.1, ALB68344.1 -> DNA replication
frlA, frlB, ALB68459.1, ALB68460.1, ALB68461.1 -> Mixed, incl. Xylose isomerase-like TIM barrel, and pfkB family carbohydrate kinase
ALB65918.1, ALB66351.1, ALB66532.1, ALB66533.1, ALB67980.1 -> Mixed, incl. Protein-macromolecule adaptor activity, and Acetyltransferase (GNAT) domain
ALB65011.1, dnaE, dnaX, holA, ALB66425.1 -> DNA polymerase III complex
ALB68742.1, ALB65033.1, lacY, ALB65315.1, ALB65474.1, ALB65475.1, ALB65476.1, ALB65477.1, ALB65492.1, ALB65493.1, ALB65494.1, ALB65495.1, ALB65785.1, ALB65786.1, ALB65787.1, ALB65832.1, ALB65914.1, ALB66027.1, ALB66038.1, dcuC, chiP, ALB66141.1, ALB66184.1, ALB66191.1, ALB66363.1, ALB66480.1, ALB66691.1, ALB66719.1, ALB66720.1, ALB66727.1, pptA, ALB66811.1, ALB66862.1, ALB66892.1, nhaB, ALB67276.1, ALB67300.1, ALB67301.1, sbmC, ALB67355.1, ALB67420.1, ALB67579.1, ALB67800.1, ALB68040.1, ALB68043.1, ALB68061.1, ALB68089.1, ALB68178.1, ALB68187.1, ALB68579.1, ALB68634.1, ALB68654.1, ALB68655.1 -> Mostly uncharacterized, incl. Pentose and glucuronate interconversions, and Bacterial-type flagellum-dependent swarming motility
ALB65474.1, ALB65475.1, ALB65476.1, ALB65477.1, ALB65492.1, ALB65493.1, ALB65494.1, ALB65495.1, ALB66027.1, ALB66038.1, dcuC, chiP, ALB66141.1, ALB66184.1, ALB66191.1, ALB66363.1, ALB66691.1, ALB66719.1, ALB66720.1, pptA, ALB66811.1, ALB66862.1, ALB66892.1, nhaB, ALB67276.1, ALB67300.1, ALB67301.1, sbmC, ALB67420.1, ALB67579.1, ALB68061.1, ALB68178.1, ALB68187.1, ALB68579.1, ALB68634.1, ALB68654.1, ALB68655.1 -> Mostly uncharacterized, incl. Pectinesterase activity, and C4-dicarboxylate transport
ALB65492.1, ALB65493.1, ALB65494.1, ALB65495.1, ALB66027.1, ALB66038.1, dcuC, chiP, ALB66141.1, ALB66184.1, ALB66191.1, ALB66363.1, ALB66719.1, ALB66720.1, pptA, ALB66811.1, ALB66862.1, ALB66892.1, nhaB, ALB67276.1, ALB67300.1, ALB67301.1, sbmC, ALB67579.1, ALB68061.1, ALB68178.1, ALB68579.1, ALB68634.1 -> Mostly uncharacterized, incl. Pectinesterase activity, and C4-dicarboxylate transport
ALB65494.1, ALB65495.1, ALB66027.1, ALB66038.1, chiP, ALB66141.1, ALB66184.1, ALB66191.1, ALB66719.1, ALB66720.1, pptA, ALB66811.1, ALB66862.1, ALB66892.1, ALB67300.1, ALB67301.1, sbmC, ALB67579.1, ALB68178.1, ALB68579.1, ALB68634.1 -> Mostly uncharacterized, incl. Pectinesterase activity, and Helix_turn_helix, Lux Regulon
ALB65494.1, ALB65495.1, ALB66038.1, chiP, ALB66141.1, ALB66184.1, ALB66719.1, ALB66720.1, pptA, ALB66862.1, ALB66892.1, sbmC, ALB67579.1 -> Mixed, incl. Pectinesterase activity, and Helix_turn_helix, Lux Regulon
ALB65494.1, ALB65495.1, ALB66038.1, ALB66141.1, ALB66720.1, ALB66862.1 -> Pectinesterase activity, and Helix_turn_helix, Lux Regulon
ALB66027.1, ALB66191.1, ALB66811.1, ALB67300.1, ALB67301.1, ALB68579.1, ALB68634.1 -> Mixed, incl. Cellulose binding, and Adenylate kinase activity
ALB65492.1, ALB65493.1, dcuC, ALB66363.1, ALB67276.1, ALB68061.1 -> Mixed, incl. C4-dicarboxylate transport, and Protein of unknown function (DUF1097)
ALB65474.1, ALB65475.1, ALB65476.1, ALB65477.1, ALB66691.1, ALB67420.1, ALB68187.1 -> Mixed, incl. Maltose transporting porin activity, and Biotin-lipoyl like
ALB68742.1, ALB65033.1, lacY, ALB65315.1, ALB65785.1, ALB65786.1, ALB65787.1, ALB65914.1, ALB66727.1, ALB67355.1, ALB67800.1, ALB68040.1, ALB68043.1 -> Mixed, incl. WD40-like Beta Propeller Repeat, and Putative inner membrane exporter, YdcZ
ALB68742.1, ALB65033.1, ALB65315.1, ALB65914.1, ALB67355.1, ALB67800.1, ALB68040.1, ALB68043.1 -> Mixed, incl. WD40-like Beta Propeller Repeat, and Putative esterase
